Fructose and mannose metabolism in Mycobacterium heraklionense
Subsystem of 512402.5 (emmamglass/ProbioticsAndWomensHealth), a genome-scale metabolic model of Mycobacterium heraklionense. It holds 13 reactions and 17 genes.
The model file names no subsystems; reactions are grouped by the subsystem or pathway that their identifiers have in BiGG, VMH, KEGG or MetaCyc, so a group may be only a fragment of its pathway.
Gene identifiers with a prefix, such as mmin:MMIN_07370, appear to be sequence matches in KEGG and can belong to other species.

1. D-Mannose 6-phosphate 1,6-phosphomutase, EC 5.4.2.8
   D-Mannose1-phosphate ⇌ D-mannose-6-phosphate  (cytosol)
   Genes: mmin:MMIN_07370 or mter:4434518_03119

2. D-mannose-6-phosphate aldose-ketose-isomerase, EC 5.3.1.8
   D-mannose-6-phosphate ⇌ 6-O-phosphonato-beta-D-fructofuranose  (cytosol)
   Genes: afs:AFR_05725 or mhib:MHIB_24480

3. Diphosphate:Beta-D-Fructose-6-Phosphate 1-Phosphotransferase, EC 2.7.1.90
   PPi + 6-O-phosphonato-beta-D-fructofuranose ⇌ 1,6-di-O-phosphonato-beta-D-fructofuranose + Phosphate + H+  (cytosol)
   Genes: mter:4434518_02683 or mhib:MHIB_01620

4. ATP:D-fructose 6-phosphotransferase, EC 2.7.1.1, 2.7.1.4
   ATP + D-Fructose ⇌ ADP + H+ + 6-O-phosphonato-beta-D-fructofuranose  (cytosol)
   Genes: micg:GJV80_01630

5. Protein-N(pai)-phosphohistidine:sugar N(pai)-phosphotransferase, EC 2.7.1.69
   beta-D-Mannose + Protein N-pros-phosphohistidine ⇌ Protein histidine + D-mannose-6-phosphate  (cytosol)
   Genes: lzh:D1B17_12095

6. D-Allose-6-Phosphate Aldose-Ketose-Isomerase, EC 5.3.1.-
   D-Allose 6-phosphate ⇌ Allulose 6-phosphate  (cytosol)
   Genes: mjd:JDM601_1443

7. Mannose-1-Phosphate Guanylyltransferase, EC 2.7.7.13
   GTP + D-Mannose1-phosphate → PPi + GDP-mannose  (cytosol)
   Genes: mmin:MMIN_07450

8. D-Fructose 1-phosphate D-glyceraldehyde-3-phosphate-lyase, EC 4.1.2.13
   D-fructose-1-phosphate ⇌ Glycerone-phosphate + D-Glyceraldehyde  (cytosol)
   Genes: mmin:MMIN_20730

9. L-Fuculose-1-Phosphate Lactaldehyde-Lyase, EC 4.1.2.17
   L-Fuculose1-phosphate ⇌ L-Lactaldehyde + Glycerone-phosphate  (cytosol)
   Genes: mter:4434518_02295 or colw:A3Q33_02975

10. D-Glucitol:NAD+ 2-oxidoreductase, EC 1.1.1.124, 1.1.1.138, 1.1.1.14
   Sorbitol + NAD ⇌ NADH + H+ + D-Fructose  (cytosol)
   Genes: mhib:MHIB_33890

11. beta-D-Fructan fructohydrolase, EC 3.2.1.80
   Levan + H2O ⇌ D-Fructose  (cytosol)
   Genes: marf:CJ739_2575

12. L-Rhamnonate hydro-lyase, EC 4.2.1.90
   L-Rhamnonate → 2-Dehydro-3-deoxy-L-rhamnonate + H2O  (cytosol)
   Genes: bcew:DM40_5119

13. L-fucose:NAD+ 1-oxidoreductase, EC 1.1.1.122
   L-Fucose + NAD ⇌ L-Fucono-1,5-lactone + NADH + H+  (cytosol)
   Genes: bri:FDF13_08190